Organism: Cajanus Cajan
Source: PigeonpeaCyc enzyme list, placed on PMN pathways by enzyme name (computationally predicted pathway/genome database)

Steps:
1. a jasmonate + L-leucine + ATP => a jasmonoyl-L-leucine + AMP + diphosphate (EC 6.3)
   enzyme: jasmonoyl-leucine synthetase, encoded by CAJAN_21837.1, CAJAN_23994.1, CAJAN_10864.1, CAJAN_02260.1
2. a jasmonate + L-valine + ATP => a jasmonoyl-L-valine + AMP + diphosphate (EC 6.3)
   enzyme: jasmonoyl-valine synthetase, encoded by CAJAN_21837.1, CAJAN_23994.1, CAJAN_10864.1, CAJAN_02260.1
3. a jasmonate + L-isoleucine + ATP => a jasmonoyl-L-isoleucine + AMP + diphosphate (EC 6.3)
   enzyme: jasmonyl-isoleucine synthetase, encoded by CAJAN_21837.1, CAJAN_23994.1, CAJAN_10864.1, CAJAN_02260.1
   follows step 1
4. a jasmonate + L-glutamine + ATP => a jasmonoyl-glutamine + AMP + diphosphate (EC 6.3)
   no enzyme is linked to this step in the database
   follows step 1, 2

Genes (4): CAJAN_21837.1, CAJAN_23994.1, CAJAN_10864.1, CAJAN_02260.1

This is the pathway jasmonoyl-amino acid conjugates biosynthesis II

Identifier: PWY-6233
Synonyms: jasmonate-amino acid conjugates biosynthesis; JA-amino acid conjugates biosynthesis; jasmonic acid-amino acid conjugates biosynthesis; jasmonoyl-amino acid biosynthesis; jasmonyl-amino acid conjugates biosynthesis
Pathway class: Jasmonate Biosynthesis
Linked pathways: a jasmonate -> jasmonic acid biosynthesis; (-)-jasmonate -> jasmonic acid biosynthesis
Evidence in the reference record: computational

Summary (from the reference record of this pathway):
Jasmonates an important class of compounds related to jasmonic acid, are found throughout the plant kingdom as well as in fungi [PMID 17513307]. These compounds may participate in a number of biological processes including resistance to herbivores and some pathogens, protection against ozone, senescence, and reproductive development (reviewed in [PMID 19025383, 17513307]). Many different jasmonate precursors and jasmonate derivatives have biological activity, including jasmonyl (JA)-amino acid conjugates. Different species may have a different array of JA-amino acid conjugates, and the biological activity of each compound may differ between species. For example, jasmonyl-isoleucine (JA-Ile) has been shown to have biological activity in a number of different plants, including Arabidopsis thaliana [PMID 15258265, 18247047], Nicotiana attenuata[PMID 17273867, 17085687], Achyranthes bidentata [PMID 18812165], barley [PMID 9315685], tomato [PMID 18458331], rice [PMID 9013895] and others. In Arabidopsis thaliana, JA-Ile promotes the interaction between COI1 (an F-box) protein and the JAZ1 repressor protein. In this manner, JA-Ile is believed to help destabilize the JAZ1 repressor and thereby promote JA-responsive transcription [PMID 17637677]. COI1 and JAZ homologs have been found in other plants, such as tomato, where they also bind in a JA-Ile-dependent manner, [PMID 18458331], indicating that JA-Ile might have a similar function in other plant species. Additional studies in Arabidopsis thaliana suggest that the specific isomeric forms of the same jasmonate can have very different biological effects [PMID 19349968]. Interestingly, in Polygonum longisetum, a weed commonly found in Japan, a treatment of 100 uM JA-Ile fails to stimulate the normal JA-responsive emissions of volatile sesquiterpenes indicating that even JA-Ile may not be similarly effective in all plants. Other differences in biological activity have been observed across species for many other conjugates including JA-ACC, JA-leucine, and JA-valine. In N.attenuata, jasmonate signaling is an important part of the response to herbivory [PMID 17513307]. The level of JA as well as JA-Ile, JA-Leu, JA-Val, and JA-Gln all rise in response to wounding and treatment with oral secretions from the herbivorous tobacco hornworm. On the other hand, JA-Trp, JA-Met, and JA-ACC have not been detected in this species [PMID 17513307]. JA-Ile is involved in herbivore resistance [PMID 17085687], but JA-Val and JA-Leu do not appear to stimulate herbivore defense responses [PMID 18065562]. It is unclear whether these are storage forms of JA or catabolic intermediates. Another important phytohormone, indole-3-acetic acid (IAA), can be conjugated with several amino acids, as shown in the indole-3-acetate inactivation VIII pathway for Arabidopsis thaliana. Some of these compounds, such as IAA-aspartate are targeted for further breakdown ([PMID 9733548], (see indole-3-acetate inactivation IV), while others, such as, IAA-alanine may serve as storage forms. A family of amido hydrolases can release free, active IAA from some of these "storage" IAA conjugates [PMID 7792259, 10072397]. But, to date, no JA-amido hydrolases (that can release free JA from the amino acid conjugates) have been identified in plants. However, this enzymatic activity has been detected in the fungus, Botryodiplodia theobromae [PMID 9141491]. Further work will be required to determine the metabolic and functional fate of the "inactive" JA-amino acid conjugates identified in N. attenuata. Reduced levels of JAR4 and JAR6 transcripts lead to lower levels of JA-Ile, JA-Leu, and JA-Val, suggesting that the in vivo synthesis of these compounds requires these enzymes. JA-Gln levels are not affected in these mutants, indicating that at least one other enzyme capable of generating jasmonyl-amino acid conjugates exists in this species [PMID 17273867, 17085687].
